Oxidative phosphorylation in Trigonopterus matakensis

Class: Energy metabolism. Proteins placed by automatic annotation (unreviewed entries).

Member: cytochrome-c oxidase (EC 7.1.1.9). Genes: COI (A0A8K1Z4E6)
  4 Fe(II)-[cytochrome c] + O2 + 8 H(+)(in) = 4 Fe(III)-[cytochrome c] + 2 H2O + 4 H(+)(out) [RHEA:11436]
